Organism: Callithrix jacchus

Receptors in cell-cell communication lists:
- MPL: listed by ConnectomeDB2025; inferred from the human pair; PMID 37633268

Ligand: ENSCJAG00000048180